Fructose and mannose metabolism in Streptomyces griseus subsp griseus NBRC 13350
Subsystem of EMBL GEMs Streptomyces griseus subsp griseus NBRC 13350, a genome-scale metabolic model of Streptomyces griseus subsp griseus NBRC 13350. It holds 3 reactions and 6 genes.
The model file names no subsystems; reactions are grouped by the subsystem or pathway that their identifiers have in BiGG, VMH, KEGG or MetaCyc, so a group may be only a fragment of its pathway.

reaction | equation | compartment | EC | gene rule | PMID
D Fructose 1 phosphate D glyceraldehyde 3 phosphate lyase | D-Fructose 1-phosphate ⇌ Dihydroxyacetone phosphate + D-Glyceraldehyde | cytosol | 4.1.2.13 | WP_012380462.1 | -
Mannose 1 phosphate guanylyltransferase | GTP + H+ + D-Mannose 1-phosphate → GDP-D-mannose + Diphosphate | cytosol | 2.7.7.13 | WP_003964862.1 or WP_003968195.1 or WP_003970457.1 or WP_012380650.1 | -
D sorbitol dehydrogenase  D fructose producing | NAD+ + D-Sorbitol → D-Fructose + H+ + NADH | cytosol | 1.1.1.15 | WP_003964296.1 | -